RNA polymerase - Pectobacterium actinidiae
KEGG pathway pacb03020
Organism: Pectobacterium actinidiae (Prokaryotes > Bacteria > Enterobacteria > Pectobacterium)
The steps and any description are KEGG's general ones. This genome's genes are matched to them by orthology.
Class: Genetic Information Processing > Transcription

[Genes]
- rpoB (M9782_03365): DNA-directed RNA polymerase subunit beta [K03043; EC 2.7.7.6]
- rpoC (M9782_03370): DNA-directed RNA polymerase subunit beta' [K03046; EC 2.7.7.6]
- rpoA (M9782_21315): DNA-directed RNA polymerase subunit alpha [K03040; EC 2.7.7.6]
- rpoZ (M9782_02465): DNA-directed RNA polymerase subunit omega [K03060; EC 2.7.7.6]
